IMP biosynthesis via de novo pathway in Vibrio vulnificus CMCP6

Class: Purine metabolism. Proteins placed by automatic annotation (unreviewed entries).

Sub-pathway: 5-amino-1-(5-phospho-D-ribosyl)imidazole-4-carboxamide from 5-amino-1-(5-phospho-D-ribosyl)imidazole-4-carboxylate
Step 2 of 2: adenylosuccinate lyase (EC 4.3.2.2). Genes: purB (VV1_2928, A0A3Q0L6U8)
  (2S)-2-[5-amino-1-(5-phospho-beta-D-ribosyl)imidazole-4-carboxamido]succinate = 5-amino-1-(5-phospho-beta-D-ribosyl)imidazole-4-carboxamide + fumarate [RHEA:23920]
  N(6)-(1,2-dicarboxyethyl)-AMP = fumarate + AMP [RHEA:16853]

Sub-pathway: N(1)-(5-phospho-D-ribosyl)glycinamide from 5-phospho-alpha-D-ribose 1-diphosphate
Step 1 of 2: amidophosphoribosyltransferase (EC 2.4.2.14). Genes: purF (VV1_1997, A0A3Q0L4V8)
  5-phospho-beta-D-ribosylamine + L-glutamate + diphosphate = 5-phospho-alpha-D-ribose 1-diphosphate + L-glutamine + H2O [RHEA:14905]

Sub-pathway: N(2)-formyl-N(1)-(5-phospho-D-ribosyl)glycinamide from N(1)-(5-phospho-D-ribosyl)glycinamide (10-formyl THF route)
Step 1 of 1: phosphoribosylglycinamide formyltransferase 1 (EC 2.1.2.2). Genes: purN (VV1_1899, A0A3Q0L4C7)
  N(1)-(5-phospho-beta-D-ribosyl)glycinamide + (6R)-10-formyltetrahydrofolate = N(2)-formyl-N(1)-(5-phospho-beta-D-ribosyl)glycinamide + (6S)-5,6,7,8-tetrahydrofolate + H(+) [RHEA:15053]

Sub-pathway: formate from 10-formyl-5,6,7,8-tetrahydrofolate
Step 1 of 1: formyltetrahydrofolate deformylase (EC 3.5.1.10). Genes: purU (VV1_0143, A0A3Q0L1F3)
  (6R)-10-formyltetrahydrofolate + H2O = (6S)-5,6,7,8-tetrahydrofolate + formate + H(+) [RHEA:19833]
